# Tmem260
Organism: Rattus norvegicus (translated from human by orthology)
Evidence: text mining, prediction, high-throughput screens or automatic expansion of pathway diagrams; not curated as such by hand
Identifier: A0A8I6AHR0

Text-mined or predicted regulation:
Transcription factors without a cited paper, each regulates transcription of Tmem260: A0A8I5ZMQ8 [PAZAR, ReMap, DoRothEA confidence B]; A6IHU9, Esr1, Ets1, Foxa1, Gata3, Hnf4a, Prdm14, Tfap2c, Tp53 [PAZAR, DoRothEA confidence D]; A6JDG0, Bmal1 [ReMap, DoRothEA confidence D]